Organism: Coprobacter fastidiosus NSB1 = JCM 33896. Proteins placed by automatic annotation (unreviewed entries).

Member: mannonate dehydratase (EC 4.2.1.8). Genes: uxuA (BC742_0727, A0A495WDW9)
  D-mannonate = 2-dehydro-3-deoxy-D-gluconate + H2O [RHEA:20097]
Member: glucuronate isomerase (EC 5.3.1.12). Genes: uxaC (BC742_2578, A0A495VJF0)
  aldehydo-D-galacturonate = keto-D-tagaturonate [RHEA:27702]
  D-glucuronate = D-fructuronate [RHEA:13049]

Pathway: pentose and glucuronate interconversion (carbohydrate metabolism) in Coprobacter fastidiosus NSB1 = JCM 33896.
